Pyridoxal 5'-phosphate biosynthesis in Thermoanaerobacterium xylanolyticum LX-11

Class: Cofactor biosynthesis. Proteins placed by automatic annotation (unreviewed entries).

Member: pyridoxal 5'-phosphate synthase (glutamine hydrolyzing) (EC 4.3.3.6). Genes: pdxS (Thexy_1813, F6BIU8)
  aldehydo-D-ribose 5-phosphate + D-glyceraldehyde 3-phosphate + L-glutamine = pyridoxal 5'-phosphate + L-glutamate + phosphate + 3 H2O + H(+) [RHEA:31507]
Member: pyridoxal 5'-phosphate synthase (glutamine hydrolyzing) (EC 4.3.3.6); glutaminase (EC 3.5.1.2). Genes: pdxT (Thexy_1812, F6BIU7)
  aldehydo-D-ribose 5-phosphate + D-glyceraldehyde 3-phosphate + L-glutamine = pyridoxal 5'-phosphate + L-glutamate + phosphate + 3 H2O + H(+) [RHEA:31507]
  L-glutamine + H2O = L-glutamate + NH4(+) [RHEA:15889]
